UMP biosynthesis via salvage pathway in Aspergillus eucalypticola CBS 122712

Class: Pyrimidine metabolism. Proteins placed by automatic annotation (unreviewed entries).

Sub-pathway: UMP from uridine
Step 1 of 1: uridine/cytidine kinase (EC 2.7.1.48). Genes: BO83DRAFT_434362 (A0A317WEY8)
  uridine + ATP = UMP + ADP + H(+) [RHEA:16825]
  cytidine + ATP = CMP + ADP + H(+) [RHEA:24674]
